Glycolysis/gluconeogenesis in Corynebacterium glucuronolyticum ATCC 51866
Subsystem of AGORA2 Corynebacterium glucuronolyticum ATCC 51866, a genome-scale metabolic model of Corynebacterium glucuronolyticum ATCC 51866, version 2.01. It holds 27 reactions and 37 genes.

reaction | equation | compartment | EC | gene rule | PMID
ALCD2x: alcohol dehydrogenase (ethanol) | Ethanol + NAD+ <-> Acetaldehyde + H+ + NADH | cytosol | 1.1.1.1, 1.1.1.71 | WP_005394263.1 or WP_005394263.1 | -
ENO: Enolase | D-Glycerate 2-phosphate <-> H2O + Phosphoenolpyruvate | cytosol | 4.2.1.11 | 548478.3.2149_3.peg | -
PYK: Pyruvate Kinase | ADP + H+ + Phosphoenolpyruvate -> ATP + Pyruvate | cytosol | 2.7.1.40 | 548478.3.1958_36.peg | -
LDH_L: L-Lactate Dehydrogenase | L-lactate + NAD+ <-> H+ + NADH + Pyruvate | cytosol | 1.1.1.27 | (WP_005393625.1 or HMPREF0293_RS06590 or HMPREF0293_RS02810) or (HMPREF0293_RS06590 or HMPREF0293_RS02810 or WP_005393625.1) | -
FRUK: fructose-1-phosphate kinase | ATP + D-Fructose 1-phosphate -> ADP + D-Fructose 1,6-bisphosphate + H+ | cytosol | 2.7.1.56 | (unknown gene and HMPREF0293_RS04835) or (WP_005396228.1 or HMPREF0293_RS12170) | -
FBA: Fructose-Bisphosphate Aldolase | D-Fructose 1,6-bisphosphate <-> Dihydroxyacetone phosphate + Glyceraldehyde 3-phosphate | cytosol | 4.1.2.13 | 548478.3.482_5.peg | -
TPI: Triose-Phosphate Isomerase | Dihydroxyacetone phosphate <-> Glyceraldehyde 3-phosphate | cytosol | 5.3.1.1 | 548478.3.847_45.peg | -
GAPD: Glyceraldehyde-3-Phosphate Dehydrogenase | Glyceraldehyde 3-phosphate + NAD+ + phosphate <-> 3-Phospho-D-glyceroyl phosphate + H+ + NADH | cytosol | 1.2.1.12, 1.2.1.59 | 548478.3.849_11.peg | -
ACYP: Acylphosphatase | 3-Phospho-D-glyceroyl phosphate + H2O -> 3-Phospho-D-glycerate + H+ + phosphate | cytosol | 3.6.1.7 | HMPREF0293_RS09755 | -
GLY3PPH: D-Glycerate-3-phosphate phosphohydrolase | 3-Phospho-D-glycerate + H2O -> D-glycerate + phosphate | cytosol | - | HMPREF0293_RS03470 | -
PGK: Phosphoglycerate Kinase | 3-Phospho-D-glycerate + ATP <-> 3-Phospho-D-glyceroyl phosphate + ADP | cytosol | 2.7.2.3 | 548478.3.848_30.peg | -
DPGM: Diphosphoglyceromutase | 3-Phospho-D-glyceroyl phosphate <-> 2,3-bisphosphonato-D-glycerate(5-) + H+ | cytosol | 5.4.2.4 | WP_005392941.1 or HMPREF0293_RS07855 | -
PGM: Phosphoglycerate Mutase | D-Glycerate 2-phosphate <-> 3-Phospho-D-glycerate | cytosol | 5.4.2.1, 5.4.2.11, 5.4.2.12 | 548478.3.1332_33.peg | -
FBP: Fructose-Bisphosphatase | D-Fructose 1,6-bisphosphate + H2O -> D-Fructose 6-phosphate + phosphate | cytosol | 3.1.3.11 | 548478.3.2175_10.peg | -
G6PI3: beta-D-Glucose 6-phosphate ketol-isomerase | beta-D-glucose 6-phosphate <-> D-Fructose 6-phosphate | cytosol | 5.3.1.9 | HMPREF0293_RS10330 or WP_005395783.1 | -
PFK: Phosphofructokinase | ATP + D-Fructose 6-phosphate -> ADP + D-Fructose 1,6-bisphosphate + H+ | cytosol | 2.7.1.11 | 548478.3.2511_22.peg | -
PGI: Glucose-6-Phosphate Isomerase | D-Glucose 6-phosphate <-> D-Fructose 6-phosphate | cytosol | 5.3.1.9 | 548478.3.2083_27.peg | -
GALM1r: aldose 1-epimerase (glucose), reversible | beta D-glucose <-> D-glucose | cytosol | 5.1.3.3 | HMPREF0293_RS00430 or WP_005396227.1 | -
HEX1: Hexokinase (D-Glucose:ATP) | ATP + D-glucose -> ADP + D-Glucose 6-phosphate + H+ | cytosol | 2.7.1.1, 2.7.1.2 | WP_005395491.1 or WP_005389033.1 | -
G6PI: alpha-D-Glucose 6-phosphate ketol-isomerase | D-Glucose 6-phosphate <-> beta-D-glucose 6-phosphate | cytosol | 5.3.1.9 | WP_005395783.1 or HMPREF0293_RS10330 | -
PGMT: Phosphoglucomutase | D-Glucose 1-phosphate <-> D-Glucose 6-phosphate | cytosol | 5.4.2.2, 5.4.2.5, 5.4.2.8 | WP_005395014.1 or HMPREF0293_RS05160 | -
GLGC: glucose-1-phosphate adenylyltransferase | ATP + D-Glucose 1-phosphate + H+ -> ADP alpha-D-glucoside(2-) + Diphosphate | cytosol | 2.7.7.27 | (WP_005391951.1 or HMPREF0293_RS10970) and unknown gene | -
HEXb: ATPD-glucose 6-phosphotransferase | ATP + beta D-glucose -> ADP + beta-D-glucose 6-phosphate + H+ | cytosol | 2.7.1.1 | WP_005389033.1 or WP_005395491.1 | -
PDHc: pyruvate dehydrogenase (dihydrolipoamide dehydrogenase) | dihydrolipoamide + NAD+ -> H+ + lipoamide + NADH | cytosol | 1.8.1.4 | HMPREF0293_RS07705 or HMPREF0293_RS06525 | -
PEHL: 3-Phospho-D-erythronate hydro-lyase | 3-Phospho-D-erythronate <-> H2O + Phosphoenol-4-deoxy-3-tetrulosonate | cytosol | - | HMPREF0293_RS06825 or WP_005390607.1 | -
PEPCK: Phosphoenolpyruvate Carboxykinase (GTP) | GTP + Oxaloacetate -> CO2 + GDP + Phosphoenolpyruvate | cytosol | 4.1.1.32 | 548478.3.365_21.peg | -
PFK_2: Phosphofructokinase | ATP + D-Tagatose 6-phosphate -> ADP + H+ + D-Tagatose 1,6-biphosphate | cytosol | 2.7.1.11 | (unknown gene and HMPREF0293_RS04835) or WP_005391813.1 or (WP_005396228.1 or HMPREF0293_RS12170) | -

Genes: HMPREF0293_RS09755, WP_005394263.1, WP_005392941.1, HMPREF0293_RS07855, 548478.3.2149_3.peg, 548478.3.482_5.peg, 548478.3.2175_10.peg, HMPREF0293_RS04835, WP_005396228.1, HMPREF0293_RS12170, WP_005395783.1, HMPREF0293_RS10330, HMPREF0293_RS00430, WP_005396227.1, 548478.3.849_11.peg, WP_005391951.1, HMPREF0293_RS10970, HMPREF0293_RS03470, WP_005395491.1, WP_005389033.1, WP_005393625.1, HMPREF0293_RS06590, HMPREF0293_RS02810, HMPREF0293_RS07705, HMPREF0293_RS06525, HMPREF0293_RS06825, WP_005390607.1, 548478.3.365_21.peg, 548478.3.2511_22.peg, WP_005391813.1, 548478.3.2083_27.peg, 548478.3.848_30.peg, 548478.3.1332_33.peg, WP_005395014.1, HMPREF0293_RS05160, 548478.3.1958_36.peg, 548478.3.847_45.peg